Organism: Mitsuokella jalaludinii. Proteins placed by automatic annotation (unreviewed entries).

Sub-pathway: nicotinate D-ribonucleotide from nicotinate
Step 1 of 1: nicotinate phosphoribosyltransferase (EC 6.3.4.21). Genes: pncB2 (ERS852385_01954, A0A174BRJ6)
  5-phospho-alpha-D-ribose 1-diphosphate + nicotinate + ATP + H2O = nicotinate beta-D-ribonucleotide + ADP + phosphate + diphosphate [RHEA:36163]

Sub-pathway: deamido-NAD(+) from nicotinate D-ribonucleotide
Step 1 of 1: nicotinate-nucleotide adenylyltransferase (EC 2.7.7.18). Genes: nadD (ERS852385_01237, A0A173ZE94)
  nicotinate beta-D-ribonucleotide + ATP + H(+) = deamido-NAD(+) + diphosphate [RHEA:22860]

Sub-pathway: NAD(+) from deamido-NAD(+) (L-Gln route)
Step 1 of 1: NAD(+) synthase (glutamine-hydrolyzing) (EC 6.3.5.1). Genes: nadE (ERS852385_02139, A0A174CDJ6)
  deamido-NAD(+) + L-glutamine + ATP + H2O = L-glutamate + AMP + diphosphate + NAD(+) + H(+) [RHEA:24384]

Pathway: NAD(+) biosynthesis (cofactor biosynthesis) in Mitsuokella jalaludinii.
